EMBL GEMs Anaerosphaera aminiphila DSM 21120: Anaplerotic Reactions
Organism: Anaerosphaera aminiphila DSM 21120
5 reactions and 3 genes.
The model file names no subsystems; reactions are grouped by the subsystem or pathway that their identifiers have in BiGG, VMH, KEGG or MetaCyc, so a group may be only a fragment of its pathway.

1. Malic enzyme (NAD) (ME1), EC 1.1.1.39
   L-Malate + Nicotinamide adenine dinucleotide -> CO2 + Nicotinamide adenine dinucleotide - reduced + Pyruvate  (cytosol)
   Genes: WP_073183726.1

2. Malic enzyme (NADP) (ME2), EC 1.1.1.40
   L-Malate + Nicotinamide adenine dinucleotide phosphate -> CO2 + Nicotinamide adenine dinucleotide phosphate - reduced + Pyruvate  (cytosol)
   Genes: WP_073183726.1

3. Inorganic diphosphatase (PPA), EC 3.6.1.1
   H2O + Diphosphate -> H+ + 2 Phosphate  (cytosol)
   Genes: WP_073184753.1

4. Inorganic triphosphatase (PPA2), EC 3.6.1.25
   H2O + Inorganic triphosphate -> H+ + Phosphate + Diphosphate  (cytosol)
   Genes: WP_073184753.1

5. Phosphoenolpyruvate carboxykinase (PPCK), EC 4.1.1.49
   ATP + Oxaloacetate -> ADP + CO2 + Phosphoenolpyruvate  (cytosol)
   Genes: WP_073185144.1

Genes: WP_073183726.1, WP_073184753.1, WP_073185144.1